# Two-component system - Boudabousia tangfeifanii
KEGG pathway avu02020
Organism: Boudabousia tangfeifanii (Prokaryotes > Bacteria > Actinomycetota > Boudabousia)
Genes are placed on KEGG's reference pathway by orthology. The organism may not use every step.
Class: Environmental Information Processing > Signal transduction

## Interactions and regulation (reference wiring, genes placed by orthology)
- Orthophosphate is linked to BK816_08375 [senX3] (relation type not given).
- BK816_08375 [senX3] activates BK816_08370 [regX3] by phosphorylation.
- BK816_08370 [regX3] induces expression of BK816_08600 [pstS] and BK816_08375 [senX3].
- Potassium cation activates BK816_07420 [kdpD].
- BK816_07420 [kdpD] activates BK816_07415 [kdpE] by phosphorylation.
- BK816_07415 [kdpE] induces expression of BK816_07425 [kdpC].
- BK816_08655 [desK] activates BK816_08650 [desR] by phosphorylation.
- CO is linked to BK816_05050 [devS] (relation type not given).
- BK816_05050 [devS] activates BK816_05515 [devR] by phosphorylation.
- Nitric oxide is linked to BK816_05050 [devS] (relation type not given).
- BK816_03455 [mtrB] activates BK816_03450 [mtrA] by phosphorylation.
- BK816_03450 [mtrA] induces expression of BK816_00005 [dnaA].

## Genes
- BK816_08375: hypothetical protein [K07768; EC 2.7.13.3]
- BK816_08370: DNA-binding response regulator [K07776]
- BK816_08600: phosphate ABC transporter substrate-binding protein PstS [K02040]
- BK816_07420: hypothetical protein [K07646; EC 2.7.13.3]
- BK816_07415: hypothetical protein [K07667]
- BK816_07435: potassium-transporting ATPase subunit
- BK816_07430: potassium-transporting ATPase subunit
- BK816_07425: hypothetical protein [K01548]
- BK816_07510: hypothetical protein [K08372; EC 3.4.21.-]
- BK816_03455: hypothetical protein [K07654; EC 2.7.13.3]
- BK816_03450: DNA-binding response regulator [K07670]
- BK816_00005: chromosomal replication initiation protein DnaA [K02313]
- BK816_02645: hypothetical protein [K07260; EC 3.4.17.14]
- BK816_02910: NAD-dependent malic enzyme [K00027; EC 1.1.1.38]
- BK816_06895: nitrate reductase subunit alpha [K00370; EC 1.7.5.1, 1.7.99.-]
- BK816_06890: nitrate reductase subunit beta [K00371; EC 1.7.5.1, 1.7.99.-]
- BK816_06880: respiratory nitrate reductase subunit gamma [K00374; EC 1.7.5.1, 1.7.99.-]
- BK816_06885: nitrate reductase molybdenum cofactor assembly chaperone [K00373]
- BK816_08655: hypothetical protein [K07778; EC 2.7.13.3]
- BK816_08650: DNA-binding response regulator [K07693]
- BK816_05050: hypothetical protein [K07682; EC 2.7.13.3]
- BK816_05515: DNA-binding response regulator [K07695]
- BK816_02620: hypothetical protein [K02651]
- BK816_00625: hypothetical protein [K02283; EC 7.4.2.8]
- BK816_02605: pilus assembly protein CpaF [K02283; EC 7.4.2.8]
- BK816_02610: hypothetical protein [K12510]
- BK816_02615: hypothetical protein [K12511]
- BK816_04180: type I glutamate--ammonia ligase [K01915; EC 6.3.1.2]
- BK816_05380: type I glutamate--ammonia ligase [K01915; EC 6.3.1.2]
- BK816_00600: Crp/Fnr family transcriptional regulator [K10914]
- BK816_05030: cytochrome ubiquinol oxidase subunit I [K00425; EC 7.1.1.7]
- BK816_05035: cytochrome d ubiquinol oxidase subunit II [K00426; EC 7.1.1.7]
- BK816_00515: hypothetical protein [K25307; EC 3.1.3.48]
- BK816_00505: UDP-N-acetylglucosamine 2-epimerase [K01791; EC 5.1.3.14]
- BK816_08460: UDP-N-acetylglucosamine 2-epimerase [K01791; EC 5.1.3.14]
- BK816_00500: UDP-N-acetyl-D-mannosamine dehydrogenase [K02472; EC 1.1.1.336]
